L-arabinose degradation via L-ribulose in Thermoflavifilum aggregans

Class: Carbohydrate degradation. Proteins placed by automatic annotation (unreviewed entries).

Sub-pathway: D-xylulose 5-phosphate from L-arabinose (bacterial route)
Step 1 of 3: L-arabinose isomerase (EC 5.3.1.4). Genes: araA (BXY57_2013, A0A2M9CX55)
  beta-L-arabinopyranose = L-ribulose [RHEA:14821]
